AGORA2 Enterococcus pallens ATCC BAA 351: Exchange/demand reaction
Organism: Enterococcus pallens ATCC BAA 351
156 reactions and 118 genes.

reaction | equation | compartment | EC | gene rule | PMID
Demand for ATP, Cytosolic | ATP + H2O => ADP + H+ + phosphate | cytosol | - | - | -
DNA replication | => DNA replication | cytosol | - | I588_RS13855 and (I588_RS23405 or I588_RS14255 or I588_RS19105) and unknown gene and I588_RS25095 and I588_RS07795 and I588_RS14025 and I588_RS25100 and I588_RS21250 and I588_RS25075 and unknown gene and I588_RS11000 and I588_RS20610 and (I588_RS13970 or I588_RS00820) and I588_RS14020 and I588_RS25080 and I588_RS21255 and I588_RS21125 and I588_RS14060 and (I588_RS26105 or I588_RS25110) and I588_RS13805 and I588_RS13800 and I588_RS07820 and I588_RS17785 | -
Protein biosynthesis | => Protein biosynthesis | cytosol | - | I588_RS17675 and I588_RS24120 and I588_RS16745 and I588_RS23990 and I588_RS15205 and I588_RS11150 and I588_RS11135 and I588_RS15195 and I588_RS17105 and I588_RS12420 and I588_RS14380 and I588_RS11165 and I588_RS16665 and (I588_RS11160 or I588_RS13205 or I588_RS24450) and I588_RS17650 and (I588_RS24445 or I588_RS23385) and I588_RS12425 and I588_RS11410 and I588_RS11205 and I588_RS11930 and I588_RS07335 and I588_RS11195 and I588_RS21235 and I588_RS11255 and I588_RS13265 and I588_RS11225 and I588_RS11045 and I588_RS11200 and I588_RS11210 and I588_RS10195 and I588_RS23175 and I588_RS07345 and I588_RS07735 and I588_RS11175 and I588_RS15200 and I588_RS13260 and I588_RS11180 and I588_RS25115 and I588_RS16555 and I588_RS11260 and I588_RS11140 and I588_RS25105 and I588_RS10200 and (I588_RS15245 or I588_RS14515 or I588_RS24435) and I588_RS13015 and I588_RS11090 and I588_RS25070 and I588_RS11105 and I588_RS24995 and I588_RS16550 and I588_RS14290 and I588_RS13255 and I588_RS11110 and I588_RS17905 and I588_RS11220 and I588_RS15400 and I588_RS20605 and I588_RS14530 and I588_RS15025 and I588_RS21240 and I588_RS11215 and I588_RS11170 and I588_RS11920 and I588_RS11100 and I588_RS11155 and I588_RS11190 and I588_RS11185 and I588_RS11145 and I588_RS22180 and I588_RS15395 and I588_RS25125 and I588_RS24020 and I588_RS11130 and unknown gene and I588_RS17775 and unknown gene and I588_RS21245 | -
RNA transcription | => RNA transcription | cytosol | - | I588_RS14245 and unknown gene and I588_RS14055 and (I588_RS12460 or I588_RS23530 or I588_RS06170) and I588_RS13940 and I588_RS07050 and I588_RS25065 and I588_RS12455 and I588_RS11005 and unknown gene and I588_RS11095 and I588_RS24000 and I588_RS07045 | -
Boundary reactions, cytosol, leaves the system: 4-Hydroxy-benzyl alcohol; 5-deoxyribose; Hydroquinone.
Boundary reactions, cytosol, both ways: 4,5-dihydroxy-2,3-pentanedione; Produced biomass; Peptidoglycan polymer (n-1 subunits).
Boundary reactions, extracellular space, both ways: 1,2-Diacyl-sn-glycerol (dioctadecanoyl, n-C18:0); meso-2,6-Diaminoheptanedioate; 4-Aminobutanoate; 4-hydroxybenzoate; trans-4-hydroxy-L-proline; 5-Fluorouracil; 7-Aminoclonazepam; Acetate; Acetaldehyde; N-acetyl-D-glucosamine; Adenosine; Adenosylcobalamin; L-alanyl-L-aspartate; L-alanyl-L-glutamine; L-alanyl-L-glutamate; L-alanylglycine; L-alanyl-L-histidine; L-alanyl-L-leucine; L-alanyl-L-threonine; Allantoin; 7-Amino Nitrozepam; L-arabinose; Arbutin; L-arginine; Arsenobetaine; L-asparagine; Biotin; benzoate; Benzamide; calcium(2+); Cob(I)alamin; Cob(II)alamin; Cadmium; cellobiose; L-cysteinylglycine; Chloramphenicol; Choline; Choline sulfate; Chloride; Carbon dioxide; Co2+; L-Carnitine; chromate; cytosine; crotonobetaine; Cu2+; Cytidine; Clonazepam; 2-deoxyadenosine; Deoxycytidine; Dextrin; Gemcitabine; 2,2-Difluorodeoxyuridine; Deoxyguanosine; Deoxyinosine; 2-deoxy-D-ribose; Deoxyuridine; Ethanol; 5-Fluorocytosine; Fe2+; Fe3+; Ferrichrome; Folate; Formate; D-Fructose; galactitol; D-Glucosamine; gamma-butyrobetaine; D-glucose; L-glutamine; L-glutamate; Glycyl-L-asparagine; Glycyl-L-aspartate; glycine betaine; Glycerol; Gly-Cys; Glycyl-L-glutamine; Glycyl-L-glutamate; Glycylleucine; Glycyl-L-methionine; Glycylphenylalanine; Glycylproline; Glycyl-L-tyrosine; proton; Water; Hg2+; Hypoxanthine; L-isoleucine; Inosine; potassium; L-lactate; Lactose; L-leucine; L-lysine; Maltose; Maltohexaose; maltotriose; D-Mannose; mannotriose (beta-1,4); Melibiose; D-Methionine; L-methionine; L-methionyl-L-alanine; L-methionine-R-sulfoxide; L-Methionine Sulfoxide; magnesium; Mn2+; D-Mannitol; Menaquinone 7; Sodium; Nitrosochloramphenicol; Ammonium; NMN; Nitrite; Nitrazepam, Benzalin, Neozepam; O2; Ornithine; oxalate(2-); Lead; L-phenylalanine; Protoheme; hydrogenphosphate; (R)-Pantothenate; L-proline; Putrescine; Ubiquinone-8; D-ribose; Riboflavin; Salicin; D-glucitol; L-serine; Siroheme; sulfate; Spermidine; Succinate; Sucrose; Thiamin; Thymidine; Trehalose; L-tyrosine; uracil; Uridine; L-valine; Xanthine; aldehydo-D-xylose; Zinc.